Homologous recombination - Candidatus Velamenicoccus archaeovorus
KEGG pathway vai03440
Organism: Candidatus Velamenicoccus archaeovorus (Prokaryotes > Bacteria > Omnitrophota > Velamenicoccus)
Projected from a reference pathway through KEGG orthologs, so not all of it need apply to this organism.
Only part of this genome's gene assignments is listed here.
Class: Genetic Information Processing > Replication and repair

## Genes
- BU251_05955: polyribonucleotide nucleotidyltransferase [K00962; EC 2.7.7.8]
- BU251_03935: crossover junction endodeoxyribonuclease RuvC [K01159; EC 3.1.21.10]
- BU251_00660: replicative DNA helicase [K02314; EC 5.6.2.3]
- BU251_03990: DNA primase [K02316; EC 2.7.7.101]
- BU251_04720: DNA polymerase III subunit alpha [K02337; EC 2.7.7.7]
- BU251_00010: DNA polymerase III beta subunit [K02338; EC 2.7.7.7]
- BU251_06125: DNA polymerase III subunit delta' [K02341; EC 2.7.7.7]
- BU251_06525: DNA polymerase III subunits gamma and tau [K02343; EC 2.7.7.7]
- BU251_03930: Holliday junction DNA helicase RuvA [K03550]
- BU251_01200: Holliday junction branch migration DNA helicase RuvB [K03551; EC 5.6.2.4]
- BU251_05470: ATP-dependent DNA helicase RecG [K03655; EC 5.6.2.4]
- BU251_04660: ATP-dependent DNA helicase UvrD/PcrA, proteobacterial protein [K03657; EC 5.6.2.4]
- BU251_04260: primosomal protein N' [K04066; EC 5.6.2.4]
